Folate transport and metabolism - Salinivibrio kushneri
KEGG pathway sks04981
Organism: Salinivibrio kushneri (Prokaryotes > Bacteria > other Gammaproteobacteria > Salinivibrio)
The steps and any description are KEGG's general ones. This genome's genes are matched to them by orthology.
Class: Organismal Systems > Digestive system

## Genes
* FCN78_02625: 5-formyltetrahydrofolate cyclo-ligase [K01934; EC 6.3.3.2]
* folA (FCN78_11440): type 3 dihydrofolate reductase [K00287; EC 1.5.1.3]
* FCN78_09990: serine hydroxymethyltransferase [K00600; EC 2.1.2.1]
* FCN78_14265: serine hydroxymethyltransferase [K00600; EC 2.1.2.1]
* FCN78_10845: thymidylate synthase [K00560; EC 2.1.1.45]
* metH (FCN78_01630): methionine synthase [K00548; EC 2.1.1.13]
